Organism: Dianthus caryophyllus
Source: CarnationCyc enzyme list, placed on PMN pathways by enzyme name (computationally predicted pathway/genome database)

Steps:
1. 3-dehydroquinate => H2O + 3-dehydroshikimate (EC 4.2.1.10)
   enzyme: 3-dehydroquinate dehydratase, encoded by DCA61338
2. H+ + 3-dehydroshikimate + NADPH => shikimate + NADP+ (EC 1.1.1.25)
   enzyme: shikimate dehydrogenase, encoded by DCA61338, DCA23648
3. shikimate + ATP => H+ + shikimate 3-phosphate + ADP (EC 2.7.1.71)
   enzyme: shikimate kinase, encoded by DCA38335
4. shikimate 3-phosphate + phosphoenolpyruvate => 5-enolpyruvoyl-shikimate 3-phosphate + phosphate (EC 2.5.1.19)
   enzyme: 3-phosphoshikimate 1-carboxyvinyltransferase, encoded by DCA19123
5. 5-enolpyruvoyl-shikimate 3-phosphate => phosphate + chorismate (EC 4.2.3.5)
   enzyme: chorismate synthase, encoded by DCA35284, DCA20044

Genes (6): DCA61338, DCA23648, DCA38335, DCA19123, DCA35284, DCA20044

This is the pathway chorismate biosynthesis from 3-dehydroquinate

Identifier: PWY-6163
Pathway class: Chorismate Biosynthesis
Part of: chorismate biosynthesis I
Linked pathways: 3-dehydroquinate -> 3-dehydroquinate biosynthesis I
Evidence in the reference record: experimental

Summary (from the reference record of this pathway):
Background In this pathway chorismate is synthesized from 3-dehydroquinate. The pathway is found in prokaryotes (both bacteria and archaea) and several eukaryotes, including ascomycete fungi, apicomplexans, plants and algae [PMID 16963634]. However, it's starting point, 3-dehydroquinate, can be synthesized in different routes. In most microorganisms it is synthesized from D-erythrose 4-phosphate (see 3-dehydroquinate biosynthesis I), but the methanogens of the Euryarchaeota phylum utilize an alternative route [PMID 15182204] (see 3-dehydroquinate biosynthesis II (archaea)). Chorismate is an intermediate in the synthesis of the three aromatic amino acids: L-phenylalanine, L-tyrosine and L-tryptophan. These amino acids serve as substrates in other pathways for secondary metabolites such as alkaloids, flavonoids, lignin, coumarin, indole derivatives and other phenolic compounds [PMID 22296303]. Shikimate is an important intermediate in the chorismate biosynthetic pathway. It was first isolated from Japanese star anise. Shikimate is used for the production of some antiviral drugs used to halt the spread of the flu virus, but as a biosynthetic intermediate, it is usually not found in high concentrations in organisms. Shikimate can be easily harvested from the needles of several species of pine trees, and biosynthetic pathways in Escherichia coli have been enhanced to obtain sufficient amounts of the metabolite for commercial use. About this Pathway 3-deoxy-d-arabino-heptulosonate 7-phosphate synthase (DAHP synthase) catalyzes the condensation of phosphoenolpyruvate and D-erythrose 4-phosphate to form 3-deoxy-D-arabino-heptulosonate 7-phosphate (DAHP). It is a crucial enzyme that controls flux through the chorismate pathway in plants [PMID 22296303]. Three different isoforms of the enzyme encoded by aroF, aroG and aroH are expressed in Escherichia coli and these enzymes are subject to feedback inhibition by the aromatic amino acids produced [PMID 4884590]. 3-dehydroquinate synthase catalyzes the transformation of DAHP to 3-dehydroquinate (DHQ). While this reaction requires NAD as a cofactor, there is no net use of NAD as the reaction regenerates it. 3-dehydroquinate dehydratase hydrolyzes DHQ to 3-dehydroshikimate which is subsequently reduced to shikimate by shikimate dehydrogenase. Shikimate kinase catalyzes the fifth reaction in chorismate biosynthesis. The kinase forms a complex with the bifunctional DAHP synthase-chorismate mutase enzyme. The complex may serve as a regulatory unit [PMID 170268]. 5-enolpyruvoylshikimate-3-phosphate synthase catalyzes the penultimate step in chorismate biosynthesis. The synthase is activated by ammonium ions and exhibits allosteric behavior. Glyphosate (N-phosphonomethyl glycine) acts as a competitive inhibitor with respect to PEP and as a partial uncompetitive inhibitor with respect to shikimate 3-P [PMID 3111378, 7744055, 7589547]. Chorismate synthase acts in the shikimate pathway. It catalyses the conversion of 5-enolpyruvylshikimate 3-phosphate into chorismate, the key branch-point intermediate in aromatic biosynthesis.
